Pyridoxal 5'-phosphate salvage in Deinococcus radiophilus

Class: Cofactor metabolism. Proteins placed by automatic annotation (unreviewed entries).

Sub-pathway: pyridoxal 5'-phosphate from pyridoxal
Step 1 of 1: pyridoxal kinase (EC 2.7.1.35). Genes: pdxY (EJ104_07385, A0A3S0ILZ7)
  pyridoxal + ATP = pyridoxal 5'-phosphate + ADP + H(+) [RHEA:10224]

Sub-pathway: pyridoxal 5'-phosphate from pyridoxine 5'-phosphate
Step 1 of 1: pyridoxal 5'-phosphate synthase (EC 1.4.3.5). Genes: pdxH (EJ104_05360, A0A431VYT2)
  pyridoxine 5'-phosphate + O2 = pyridoxal 5'-phosphate + H2O2 [RHEA:15149]
  pyridoxamine 5'-phosphate + O2 + H2O = pyridoxal 5'-phosphate + H2O2 + NH4(+) [RHEA:15817]
